Organism: Mus musculus
Source: Rat Genome Database disease ontology annotations
Evidence codes: ISO sequence orthology

Genes annotated directly (33):
- Agxt (alanine-glyoxylate aminotransferase): ISO from ClinVar PMID:25741868
- Aspg (asparaginase): ISO from CTD PMID:2187653
- Bbs10 (Bardet-Biedl syndrome 10): ISO from ClinVar PMID:25741868
- C3 (complement component 3): ISO PMID:10955930
- Cd46 (CD46 antigen, complement regulatory protein): ISO from ClinVar
- Clcn5 (chloride channel, voltage-sensitive 5): ISO from ClinVar PMID:25741868
- Clcnkb (chloride channel, voltage-sensitive Kb): ISO from ClinVar PMID:25741868
- Col4a1 (collagen, type IV, alpha 1): ISO from ClinVar PMID:16598045
- Col4a3 (collagen, type IV, alpha 3): ISO PMID:19357112; ISO from ClinVar PMID:25741868
- Col4a4 (collagen, type IV, alpha 4): ISO from ClinVar PMID:12028435; ISO PMID:19357112
- Col4a5 (collagen, type IV, alpha 5): ISO from ClinVar PMID:10561141 | onset, ISO PMID:34675305
- Col7a1 (collagen, type VII, alpha 1): ISO from ClinVar PMID:10504458
- Cubn (cubilin): ISO from ClinVar PMID:25741868
- Cyp11b2 (cytochrome P450, family 11, subfamily b, polypeptide 2): ISO from ClinVar PMID:25741868
- Cyp1a1 (cytochrome P450, family 1, subfamily a, polypeptide 1): ISO from CTD PMID:29027484
- Dync2i1 (dynein 2 intermediate chain 1): ISO from ClinVar PMID:25741868
- F7 (coagulation factor VII): ISO from CTD PMID:17133240
- Fan1 (FANCD2/FANCI-associated nuclease 1): ISO from ClinVar PMID:25741868
- Fbn2 (fibrillin 2): ISO from ClinVar PMID:28492532
- Fos (Fos proto-oncogene, AP-1 transcription factor subunit): treatment, ISO PMID:22634839
- Hbb-b1 (hemoglobin, beta adult major chain): ISO from ClinVar PMID:11830454
- Itga2b (integrin alpha 2b): ISO from ClinVar PMID:11798398
- Lama5 (laminin, alpha 5): ISO from ClinVar PMID:25741868
- Lmx1b (LIM homeobox transcription factor 1 beta): ISO from CTD PMID:19147669
- Nod2 (nucleotide-binding oligomerization domain containing 2): ISO from ClinVar PMID:11385576
- Notch2 (notch 2): ISO from ClinVar
- Pkd1 (polycystin 1, transient receptor potential channel interacting): ISO from ClinVar PMID:25741868
- Plau (plasminogen activator, urokinase): ISO from CTD PMID:8225663
- Pomc (pro-opiomelanocortin-alpha): ISO from CTD PMID:1267567
- Prps1 (phosphoribosyl pyrophosphate synthetase 1): ISO from ClinVar
- Ptpro (protein tyrosine phosphatase receptor type O): ISO from ClinVar PMID:25741868
- Umod (uromodulin): ISO from ClinVar PMID:25741868
- Upk2 (uroplakin 2): ISO from CTD PMID:26424769

Further genes annotated to more specific terms (5):
- Plce1 (phospholipase C, epsilon 1)
- Myo1e (myosin IE)
- Nek8 (NIMA (never in mitosis gene a)-related expressed kinase 8)
- Slc34a1 (solute carrier family 34 (sodium phosphate), member 1)
- Nphs2 (nephrosis 2, podocin)

Disease: Hematuria
Presence of blood in the urine.
Identifier: DOID:9000363
Synonyms: Hematurias
Parent terms: is a Urination Disorders; is a Hemorrhage
Child terms with annotated genes: benign familial hematuria (13)
